DNA damage response > nucleotide excision repair (NER) > transcription-coupled nucleotide excision repair (TC-NER) > DNA repair protein (CSB/ERCC6)
Fragaria vesca, MapMan bin assignment (PLAZA 5.0)

Identifier: 14.6.2.2
Parent bin: DNA damage response > nucleotide excision repair (NER) > transcription-coupled nucleotide excision repair (TC-NER)

Genes assigned to this bin (1):
- FvH4_2g21200
